Organism: Mycolicibacterium cosmeticum. Proteins placed by automatic annotation (unreviewed entries).

Sub-pathway: L-serine from 3-phospho-D-glycerate
Step 1 of 3: phosphoglycerate dehydrogenase (EC 1.1.1.95); 2-oxoglutarate reductase (EC 1.1.1.399). Genes: serA_1 (BN977_05431, W9AYJ8)
  (2R)-3-phosphoglycerate + NAD(+) = 3-phosphooxypyruvate + NADH + H(+) [RHEA:12641]
  (R)-2-hydroxyglutarate + NAD(+) = 2-oxoglutarate + NADH + H(+) [RHEA:49612]
Step 2 of 3: phosphoserine transaminase (EC 2.6.1.52). Genes: serC (BN977_01993, W9ANZ7)
  O-phospho-L-serine + 2-oxoglutarate = 3-phosphooxypyruvate + L-glutamate [RHEA:14329]
  4-(phosphooxy)-L-threonine + 2-oxoglutarate = (R)-3-hydroxy-2-oxo-4-phosphooxybutanoate + L-glutamate [RHEA:16573]
Step 3 of 3: phosphoserine phosphatase (EC 3.1.3.3). Genes: serB (BN977_05383, W9BM03)
  O-phospho-L-serine + H2O = L-serine + phosphate [RHEA:21208]
  O-phospho-D-serine + H2O = D-serine + phosphate [RHEA:24873]

Pathway: L-serine biosynthesis (amino-acid biosynthesis) in Mycolicibacterium cosmeticum.
